L-tryptophan biosynthesis in Haematobacter genomosp. 1

Class: Amino-acid biosynthesis. Proteins placed by automatic annotation (unreviewed entries).

Sub-pathway: L-tryptophan from chorismate
Step 1 of 5: anthranilate synthase (EC 4.1.3.27). Genes: trpE (CDV49_03750, A0A212AEQ6)
  chorismate + L-glutamine = anthranilate + pyruvate + L-glutamate + H(+) [RHEA:21732]
Step 2 of 5: anthranilate phosphoribosyltransferase (EC 2.4.2.18). Genes: trpD (CDV49_01625, A0A212AGD8)
  N-(5-phospho-beta-D-ribosyl)anthranilate + diphosphate = 5-phospho-alpha-D-ribose 1-diphosphate + anthranilate [RHEA:11768]
Step 3 of 5: phosphoribosylanthranilate isomerase (EC 5.3.1.24). Genes: trpF (CDV49_17710, A0A212A7H4)
  N-(5-phospho-beta-D-ribosyl)anthranilate = 1-(2-carboxyphenylamino)-1-deoxy-D-ribulose 5-phosphate [RHEA:21540]
Step 4 of 5: indole-3-glycerol-phosphate synthase (EC 4.1.1.48). Genes: trpC (CDV49_07965, A0A212ADJ5)
  1-(2-carboxyphenylamino)-1-deoxy-D-ribulose 5-phosphate + H(+) = (1S,2R)-1-C-(indol-3-yl)glycerol 3-phosphate + CO2 + H2O [RHEA:23476]
Step 5 of 5: tryptophan synthase (EC 4.2.1.20). Genes: trpB (CDV49_17720, A0A212A753), trpA (CDV49_12645, A0A212AAC9)
  (1S,2R)-1-C-(indol-3-yl)glycerol 3-phosphate + L-serine = D-glyceraldehyde 3-phosphate + L-tryptophan + H2O [RHEA:10532]
